Urea cycle in Yoonia sediminilitoris

Class: Nitrogen metabolism. Proteins placed by automatic annotation (unreviewed entries).

Sub-pathway: L-ornithine and urea from L-arginine
Step 1 of 1: arginase (EC 3.5.3.1). Genes: C8N45_109114 (A0A2T6KD31)
  L-arginine + H2O = urea + L-ornithine [RHEA:20569]
